L-lysine biosynthesis via DAP pathway in Xenorhabdus miraniensis

Class: Amino-acid biosynthesis. Proteins placed by automatic annotation (unreviewed entries).

Sub-pathway: (S)-tetrahydrodipicolinate from L-aspartate
Step 1 of 4: aspartate kinase (EC 2.7.2.4). Genes: Xmir_01828 (A0A2D0JRU6)
  L-aspartate + ATP = 4-phospho-L-aspartate + ADP [RHEA:23776]
Step 1 of 4: aspartate kinase (EC 2.7.2.4); homoserine dehydrogenase (EC 1.1.1.3). Genes: Xmir_03465 (A0A2D0JLR4), Xmir_03139 (A0A2D0JMS0)
  L-aspartate + ATP = 4-phospho-L-aspartate + ADP [RHEA:23776]
  L-homoserine + NAD(+) = L-aspartate 4-semialdehyde + NADH + H(+) [RHEA:15757]
  L-homoserine + NADP(+) = L-aspartate 4-semialdehyde + NADPH + H(+) [RHEA:15761]
Step 2 of 4: aspartate-semialdehyde dehydrogenase (EC 1.2.1.11). Genes: asd (Xmir_00637, A0A2D0JVW1)
  L-aspartate 4-semialdehyde + phosphate + NADP(+) = 4-phospho-L-aspartate + NADPH + H(+) [RHEA:24284]
Step 3 of 4: 4-hydroxy-tetrahydrodipicolinate synthase (EC 4.3.3.7). Genes: dapA (Xmir_00977, A0A2D0JUU2)
  L-aspartate 4-semialdehyde + pyruvate = (2S,4S)-4-hydroxy-2,3,4,5-tetrahydrodipicolinate + H2O + H(+) [RHEA:34171]
Step 4 of 4: 4-hydroxy-tetrahydrodipicolinate reductase (EC 1.17.1.8). Genes: dapB (Xmir_03096, A0A2D0JMM0)
  (S)-2,3,4,5-tetrahydrodipicolinate + NADP(+) + H2O = (2S,4S)-4-hydroxy-2,3,4,5-tetrahydrodipicolinate + NADPH + H(+) [RHEA:35331]
  (S)-2,3,4,5-tetrahydrodipicolinate + NAD(+) + H2O = (2S,4S)-4-hydroxy-2,3,4,5-tetrahydrodipicolinate + NADH + H(+) [RHEA:35323]

Sub-pathway: LL-2,6-diaminopimelate from (S)-tetrahydrodipicolinate (succinylase route)
Step 1 of 3: 2,3,4,5-tetrahydropyridine-2,6-dicarboxylate N-succinyltransferase (EC 2.3.1.117). Genes: dapD_2 (Xmir_01784, A0A2D0JQS3)
  (S)-2,3,4,5-tetrahydrodipicolinate + succinyl-CoA + H2O = (S)-2-succinylamino-6-oxoheptanedioate + CoA [RHEA:17325]
Step 2 of 3: succinyldiaminopimelate transaminase (EC 2.6.1.17); acetylornithine transaminase (EC 2.6.1.11). Genes: argD (Xmir_01887, A0A2D0JQY0), argD (Xmir_00776, A0A2D0JU84)
  N-succinyl-(2S,6S)-2,6-diaminopimelate + 2-oxoglutarate = (S)-2-succinylamino-6-oxoheptanedioate + L-glutamate [RHEA:11960]
  N(2)-acetyl-L-ornithine + 2-oxoglutarate = N-acetyl-L-glutamate 5-semialdehyde + L-glutamate [RHEA:18049]
Step 3 of 3: succinyl-diaminopimelate desuccinylase (EC 3.5.1.18). Genes: dapE (Xmir_00984, A0A2D0JUP7)
  N-succinyl-(2S,6S)-2,6-diaminopimelate + H2O = (2S,6S)-2,6-diaminopimelate + succinate [RHEA:22608]

Sub-pathway: DL-2,6-diaminopimelate from LL-2,6-diaminopimelate
Step 1 of 1: diaminopimelate epimerase (EC 5.1.1.7). Genes: dapF (Xmir_00316, A0A2D0JX15)
  (2S,6S)-2,6-diaminopimelate = meso-2,6-diaminopimelate [RHEA:15393]

Sub-pathway: L-lysine from DL-2,6-diaminopimelate
Step 1 of 1: diaminopimelate decarboxylase (EC 4.1.1.20). Genes: lysA (Xmir_02706, A0A2D0JN82)
  meso-2,6-diaminopimelate + H(+) = L-lysine + CO2 [RHEA:15101]
